MapMan bin: Chromatin organisation > post-translational histone modification > histone methylation > lysine methylation > class-I histone methyltransferase activities > PRC2 histone methylation complex > VRN/FIS/EMF core subcomplexes
Species: Marchantia polymorpha
Database: MapMan bin assignment (MapMan store resource 538)
Identifier: 12.3.1.1.2.1.1
Parent bin: Chromatin organisation > post-translational histone modification > histone methylation > lysine methylation > class-I histone methyltransferase activities > PRC2 histone methylation complex
Child terms with annotated genes: Chromatin organisation > post-translational histone modification > histone methylation > lysine methylation > class-I histone methyltransferase activities > PRC2 histone methylation complex > VRN/FIS/EMF core subcomplexes > component MSI1 (1); Chromatin organisation > post-translational histone modification > histone methylation > lysine methylation > class-I histone methyltransferase activities > PRC2 histone methylation complex > VRN/FIS/EMF core subcomplexes > component FIE (1); Chromatin organisation > post-translational histone modification > histone methylation > lysine methylation > class-I histone methyltransferase activities > PRC2 histone methylation complex > VRN/FIS/EMF core subcomplexes > component EMF2/VRN2/FIS2 (1); Chromatin organisation > post-translational histone modification > histone methylation > lysine methylation > class-I histone methyltransferase activities > PRC2 histone methylation complex > VRN/FIS/EMF core subcomplexes > catalytic component CLF/SWN/MEA (3)

Chromatin organisation > post-translational histone modification > histone methylation > lysine methylation > class-I histone methyltransferase activities > PRC2 histone methylation complex > VRN/FIS/EMF core subcomplexes > component MSI1 (1):
- mapoly0101s0048

Chromatin organisation > post-translational histone modification > histone methylation > lysine methylation > class-I histone methyltransferase activities > PRC2 histone methylation complex > VRN/FIS/EMF core subcomplexes > component FIE (1):
mapoly0006s0078

Chromatin organisation > post-translational histone modification > histone methylation > lysine methylation > class-I histone methyltransferase activities > PRC2 histone methylation complex > VRN/FIS/EMF core subcomplexes > component EMF2/VRN2/FIS2 (1):
- mapoly0092s0032

Chromatin organisation > post-translational histone modification > histone methylation > lysine methylation > class-I histone methyltransferase activities > PRC2 histone methylation complex > VRN/FIS/EMF core subcomplexes > catalytic component CLF/SWN/MEA (3):
mapoly0010s0166, mapoly0084s0024, mapoly0084s0051
